Pathway: Galactose metabolism - Bernardetia litoralis
KEGG pathway fli00052
Organism: Bernardetia litoralis (Prokaryotes > Bacteria > Bacteroidota > Bernardetia)
Projected from a reference pathway through KEGG orthologs, so not all of it need apply to this organism.
Class: Metabolism > Carbohydrate metabolism

Reactions:
  UDP-alpha-D-galactose <=> UDP-glucose. UDP-glucose <=> UDP-alpha-D-galactose (R00291, EC 5.1.3.2). Catalysed by UDP-glucose 4-epimerase: Fleli_1373.
  D-Tagatose 6-phosphate <=> D-Tagatose 1,6-bisphosphate. D-Tagatose 6-phosphate + ATP <=> D-Tagatose 1,6-bisphosphate + ADP (R03236, EC 2.7.1.11). Catalysed by 6-phosphofructokinase 1: Fleli_2401.
  D-Tagatose 6-phosphate <=> D-Tagatose 1,6-bisphosphate. CTP + D-Tagatose 6-phosphate <=> CDP + D-Tagatose 1,6-bisphosphate (R03237, EC 2.7.1.11). Catalysed by 6-phosphofructokinase 1: Fleli_2401.
  D-Tagatose 6-phosphate <=> D-Tagatose 1,6-bisphosphate. UTP + D-Tagatose 6-phosphate <=> UDP + D-Tagatose 1,6-bisphosphate (R03238, EC 2.7.1.11). Catalysed by 6-phosphofructokinase 1: Fleli_2401.
  D-Tagatose 6-phosphate <=> D-Tagatose 1,6-bisphosphate. ITP + D-Tagatose 6-phosphate <=> IDP + D-Tagatose 1,6-bisphosphate (R03239, EC 2.7.1.11). Catalysed by 6-phosphofructokinase 1: Fleli_2401.
  D-Glucose 1-phosphate <=> alpha-D-Glucose 6-phosphate (R00959, EC 5.4.2.2). Catalysed by phosphoglucomutase: Fleli_1637.
